Organism: Coffea canephora
Source: PlantRegMap (part 1 of 3)
Method: promoter scan with the factor's binding motif, no further support

Genes with the motif in their promoter (6191):
Cc00_g00030, Cc00_g00130, Cc00_g00210, Cc00_g00260, Cc00_g00270, Cc00_g00300, Cc00_g00330, Cc00_g00350, Cc00_g00410, Cc00_g00420, Cc00_g00450, Cc00_g00460, Cc00_g00560, Cc00_g00660, Cc00_g00790, Cc00_g00880, Cc00_g00890, Cc00_g00910, Cc00_g00940, Cc00_g00960, Cc00_g00980, Cc00_g01050, Cc00_g01070, Cc00_g01090, Cc00_g01190,
Cc00_g01230, Cc00_g01310, Cc00_g01320, Cc00_g01440, Cc00_g01520, Cc00_g01530, Cc00_g01610, Cc00_g01660, Cc00_g01760, Cc00_g01790, Cc00_g01820, Cc00_g01840, Cc00_g01870, Cc00_g01920, Cc00_g02000, Cc00_g02030, Cc00_g02060, Cc00_g02080, Cc00_g02100, Cc00_g02110, Cc00_g02120, Cc00_g02160, Cc00_g02180, Cc00_g02190, Cc00_g02210,
Cc00_g02220, Cc00_g02230, Cc00_g02240, Cc00_g02290, Cc00_g02300, Cc00_g02320, Cc00_g02360, Cc00_g02400, Cc00_g02410, Cc00_g02450, Cc00_g02460, Cc00_g02480, Cc00_g02500, Cc00_g02510, Cc00_g02530, Cc00_g02540, Cc00_g02670, Cc00_g02680, Cc00_g02700, Cc00_g02710, Cc00_g02740, Cc00_g02780, Cc00_g02790, Cc00_g02890, Cc00_g02940,
Cc00_g03000, Cc00_g03100, Cc00_g03160, Cc00_g03230, Cc00_g03240, Cc00_g03280, Cc00_g03340, Cc00_g03370, Cc00_g03380, Cc00_g03390, Cc00_g03410, Cc00_g03440, Cc00_g03530, Cc00_g03600, Cc00_g03650, Cc00_g03850, Cc00_g03880, Cc00_g03900, Cc00_g03930, Cc00_g03960, Cc00_g04030, Cc00_g04060, Cc00_g04090, Cc00_g04120, Cc00_g04150,
Cc00_g04170, Cc00_g04210, Cc00_g04220, Cc00_g04260, Cc00_g04300, Cc00_g04310, Cc00_g04370, Cc00_g04400, Cc00_g04410, Cc00_g04450, Cc00_g04640, Cc00_g04750, Cc00_g04780, Cc00_g04850, Cc00_g04870, Cc00_g05040, Cc00_g05050, Cc00_g05100, Cc00_g05130, Cc00_g05170, Cc00_g05220, Cc00_g05320, Cc00_g05380, Cc00_g05390, Cc00_g05400,
Cc00_g05410, Cc00_g05510, Cc00_g05530, Cc00_g05590, Cc00_g05610, Cc00_g05840, Cc00_g05870, Cc00_g05990, Cc00_g06030, Cc00_g06050, Cc00_g06170, Cc00_g06230, Cc00_g06290, Cc00_g06300, Cc00_g06580, Cc00_g06700, Cc00_g06760, Cc00_g06770, Cc00_g06790, Cc00_g06810, Cc00_g06850, Cc00_g06860, Cc00_g06880, Cc00_g06900, Cc00_g06990,
Cc00_g07000, Cc00_g07010, Cc00_g07070, Cc00_g07150, Cc00_g07170, Cc00_g07240, Cc00_g07280, Cc00_g07300, Cc00_g07320, Cc00_g07400, Cc00_g07480, Cc00_g07530, Cc00_g07560, Cc00_g07600, Cc00_g07610, Cc00_g07660, Cc00_g07740, Cc00_g07790, Cc00_g07800, Cc00_g07840, Cc00_g07880, Cc00_g07960, Cc00_g07990, Cc00_g08030, Cc00_g08120,
Cc00_g08130, Cc00_g08140, Cc00_g08180, Cc00_g08280, Cc00_g08330, Cc00_g08360, Cc00_g08480, Cc00_g08580, Cc00_g08610, Cc00_g08750, Cc00_g08820, Cc00_g08850, Cc00_g08900, Cc00_g08910, Cc00_g08950, Cc00_g08960, Cc00_g09070, Cc00_g09200, Cc00_g09230, Cc00_g09260, Cc00_g09270, Cc00_g09280, Cc00_g09290, Cc00_g09300, Cc00_g09480,
Cc00_g09500, Cc00_g09520, Cc00_g09560, Cc00_g09580, Cc00_g09750, Cc00_g09840, Cc00_g09850, Cc00_g09930, Cc00_g09940, Cc00_g09980, Cc00_g10010, Cc00_g10020, Cc00_g10060, Cc00_g10070, Cc00_g10130, Cc00_g10180, Cc00_g10210, Cc00_g10230, Cc00_g10370, Cc00_g10410, Cc00_g10470, Cc00_g10490, Cc00_g10550, Cc00_g10590, Cc00_g10670,
Cc00_g10720, Cc00_g10730, Cc00_g10760, Cc00_g10830, Cc00_g10950, Cc00_g10970, Cc00_g11020, Cc00_g11100, Cc00_g11120, Cc00_g11160, Cc00_g11170, Cc00_g11430, Cc00_g11450, Cc00_g11520, Cc00_g11560, Cc00_g11610, Cc00_g11620, Cc00_g11640, Cc00_g11690, Cc00_g11820, Cc00_g11830, Cc00_g11840, Cc00_g11860, Cc00_g11890, Cc00_g12040,
Cc00_g12060, Cc00_g12080, Cc00_g12130, Cc00_g12140, Cc00_g12170, Cc00_g12180, Cc00_g12240, Cc00_g12250, Cc00_g12310, Cc00_g12340, Cc00_g12360, Cc00_g12400, Cc00_g12440, Cc00_g12570, Cc00_g12640, Cc00_g12690, Cc00_g12700, Cc00_g12710, Cc00_g12770, Cc00_g12810, Cc00_g12820, Cc00_g12830, Cc00_g12940, Cc00_g12980, Cc00_g13070,
Cc00_g13140, Cc00_g13210, Cc00_g13280, Cc00_g13290, Cc00_g13310, Cc00_g13320, Cc00_g13350, Cc00_g13470, Cc00_g13600, Cc00_g13630, Cc00_g13650, Cc00_g13720, Cc00_g13760, Cc00_g13850, Cc00_g13890, Cc00_g13910, Cc00_g13920, Cc00_g13990, Cc00_g14070, Cc00_g14090, Cc00_g14110, Cc00_g14350, Cc00_g14410, Cc00_g14490, Cc00_g14550,
Cc00_g14560, Cc00_g14570, Cc00_g14620, Cc00_g14630, Cc00_g14690, Cc00_g14770, Cc00_g14800, Cc00_g14860, Cc00_g14870, Cc00_g14890, Cc00_g14930, Cc00_g15050, Cc00_g15120, Cc00_g15130, Cc00_g15150, Cc00_g15300, Cc00_g15340, Cc00_g15350, Cc00_g15370, Cc00_g15380, Cc00_g15490, Cc00_g15580, Cc00_g15590, Cc00_g15680, Cc00_g15800,
Cc00_g15830, Cc00_g15850, Cc00_g15890, Cc00_g15930, Cc00_g15950, Cc00_g15980, Cc00_g16050, Cc00_g16060, Cc00_g16130, Cc00_g16160, Cc00_g16200, Cc00_g16210, Cc00_g16380, Cc00_g16410, Cc00_g16430, Cc00_g16480, Cc00_g16530, Cc00_g16590, Cc00_g16630, Cc00_g16690, Cc00_g16700, Cc00_g16710, Cc00_g16780, Cc00_g16890, Cc00_g16920,
Cc00_g17000, Cc00_g17030, Cc00_g17040, Cc00_g17070, Cc00_g17120, Cc00_g17220, Cc00_g17250, Cc00_g17350, Cc00_g17380, Cc00_g17450, Cc00_g17460, Cc00_g17530, Cc00_g17770, Cc00_g17870, Cc00_g17890, Cc00_g17960, Cc00_g18030, Cc00_g18070, Cc00_g18170, Cc00_g18220, Cc00_g18240, Cc00_g18290, Cc00_g18300, Cc00_g18340, Cc00_g18360,
Cc00_g18370, Cc00_g18410, Cc00_g18420, Cc00_g18470, Cc00_g18480, Cc00_g18500, Cc00_g18510, Cc00_g18530, Cc00_g18590, Cc00_g18610, Cc00_g18630, Cc00_g18660, Cc00_g18670, Cc00_g18720, Cc00_g18760, Cc00_g18830, Cc00_g18850, Cc00_g18870, Cc00_g18880, Cc00_g18900, Cc00_g18910, Cc00_g19040, Cc00_g19080, Cc00_g19090, Cc00_g19220,
Cc00_g19230, Cc00_g19250, Cc00_g19290, Cc00_g19310, Cc00_g19330, Cc00_g19350, Cc00_g19360, Cc00_g19380, Cc00_g19390, Cc00_g19520, Cc00_g19590, Cc00_g19610, Cc00_g19630, Cc00_g19820, Cc00_g19890, Cc00_g19970, Cc00_g19980, Cc00_g20090, Cc00_g20100, Cc00_g20240, Cc00_g20310, Cc00_g20360, Cc00_g20390, Cc00_g20460, Cc00_g20560,
Cc00_g20570, Cc00_g20590, Cc00_g20610, Cc00_g20770, Cc00_g20790, Cc00_g20800, Cc00_g20810, Cc00_g20860, Cc00_g20870, Cc00_g20900, Cc00_g20910, Cc00_g20950, Cc00_g20960, Cc00_g20970, Cc00_g20980, Cc00_g21030, Cc00_g21060, Cc00_g21110, Cc00_g21120, Cc00_g21170, Cc00_g21240, Cc00_g21300, Cc00_g21350, Cc00_g21480, Cc00_g21540,
Cc00_g21560, Cc00_g21610, Cc00_g21690, Cc00_g21700, Cc00_g21740, Cc00_g21750, Cc00_g21770, Cc00_g21790, Cc00_g21820, Cc00_g21840, Cc00_g21930, Cc00_g22130, Cc00_g22220, Cc00_g22240, Cc00_g22250, Cc00_g22270, Cc00_g22300, Cc00_g22320, Cc00_g22390, Cc00_g22400, Cc00_g22530, Cc00_g22540, Cc00_g22550, Cc00_g22610, Cc00_g22650,
Cc00_g22720, Cc00_g22810, Cc00_g22830, Cc00_g22950, Cc00_g22990, Cc00_g23040, Cc00_g23050, Cc00_g23100, Cc00_g23120, Cc00_g23290, Cc00_g23310, Cc00_g23380, Cc00_g23390, Cc00_g23430, Cc00_g23500, Cc00_g23510, Cc00_g23540, Cc00_g23590, Cc00_g23600, Cc00_g23660, Cc00_g23700, Cc00_g23790, Cc00_g23850, Cc00_g23890, Cc00_g24040,
Cc00_g24170, Cc00_g24230, Cc00_g24280, Cc00_g24460, Cc00_g24490, Cc00_g24500, Cc00_g24520, Cc00_g24550, Cc00_g24590, Cc00_g24600, Cc00_g24630, Cc00_g24640, Cc00_g24680, Cc00_g24740, Cc00_g24750, Cc00_g24760, Cc00_g24890, Cc00_g24920, Cc00_g24930, Cc00_g24970, Cc00_g24980, Cc00_g25030, Cc00_g25070, Cc00_g25150, Cc00_g25290,
Cc00_g25320, Cc00_g25380, Cc00_g25410, Cc00_g25420, Cc00_g25440, Cc00_g25460, Cc00_g25490, Cc00_g25630, Cc00_g25640, Cc00_g25670, Cc00_g25730, Cc00_g25810, Cc00_g25820, Cc00_g25840, Cc00_g25850, Cc00_g25900, Cc00_g25930, Cc00_g25950, Cc00_g26000, Cc00_g26030, Cc00_g26060, Cc00_g26180, Cc00_g26230, Cc00_g26250, Cc00_g26260,
Cc00_g26380, Cc00_g26420, Cc00_g26490, Cc00_g26520, Cc00_g26580, Cc00_g26610, Cc00_g26620, Cc00_g26670, Cc00_g26760, Cc00_g26780, Cc00_g26800, Cc00_g26820, Cc00_g26830, Cc00_g26940, Cc00_g27010, Cc00_g27050, Cc00_g27070, Cc00_g27110, Cc00_g27120, Cc00_g27140, Cc00_g27280, Cc00_g27340, Cc00_g27420, Cc00_g27500, Cc00_g27540,
Cc00_g27590, Cc00_g27640, Cc00_g27650, Cc00_g27740, Cc00_g27750, Cc00_g27790, Cc00_g27950, Cc00_g27990, Cc00_g28000, Cc00_g28100, Cc00_g28130, Cc00_g28240, Cc00_g28270, Cc00_g28340, Cc00_g28350, Cc00_g28360, Cc00_g28410, Cc00_g28430, Cc00_g28460, Cc00_g28480, Cc00_g28490, Cc00_g28540, Cc00_g28590, Cc00_g28620, Cc00_g28670,
Cc00_g28690, Cc00_g28710, Cc00_g28760, Cc00_g28780, Cc00_g28850, Cc00_g28890, Cc00_g28940, Cc00_g28950, Cc00_g29030, Cc00_g29050, Cc00_g29060, Cc00_g29160, Cc00_g29200, Cc00_g29250, Cc00_g29290, Cc00_g29370, Cc00_g29380, Cc00_g29420, Cc00_g29430, Cc00_g29500, Cc00_g29520, Cc00_g29590, Cc00_g29670, Cc00_g29760, Cc00_g29770,
Cc00_g29840, Cc00_g29890, Cc00_g29950, Cc00_g29960, Cc00_g29980, Cc00_g30050, Cc00_g30080, Cc00_g30120, Cc00_g30250, Cc00_g30310, Cc00_g30340, Cc00_g30400, Cc00_g30440, Cc00_g30570, Cc00_g30590, Cc00_g30690, Cc00_g30700, Cc00_g30770, Cc00_g30790, Cc00_g30800, Cc00_g30810, Cc00_g30820, Cc00_g30880, Cc00_g30890, Cc00_g30900,
Cc00_g31020, Cc00_g31060, Cc00_g31080, Cc00_g31150, Cc00_g31170, Cc00_g31290, Cc00_g31350, Cc00_g31380, Cc00_g31400, Cc00_g31410, Cc00_g31420, Cc00_g31430, Cc00_g31500, Cc00_g31540, Cc00_g31600, Cc00_g31610, Cc00_g31620, Cc00_g31640, Cc00_g31660, Cc00_g31780, Cc00_g31830, Cc00_g32020, Cc00_g32030, Cc00_g32060, Cc00_g32110,
Cc00_g32160, Cc00_g32300, Cc00_g32310, Cc00_g32340, Cc00_g32400, Cc00_g32410, Cc00_g32520, Cc00_g32570, Cc00_g32600, Cc00_g32760, Cc00_g32770, Cc00_g32780, Cc00_g32810, Cc00_g33020, Cc00_g33080, Cc00_g33120, Cc00_g33170, Cc00_g33240, Cc00_g33260, Cc00_g33270, Cc00_g33320, Cc00_g33450, Cc00_g33460, Cc00_g33470, Cc00_g33520,
Cc00_g33530, Cc00_g33580, Cc00_g33630, Cc00_g33680, Cc00_g33690, Cc00_g33700, Cc00_g33730, Cc00_g33760, Cc00_g33810, Cc00_g34030, Cc00_g34080, Cc00_g34090, Cc00_g34150, Cc00_g34280, Cc00_g34310, Cc00_g34330, Cc00_g34380, Cc00_g34420, Cc00_g34500, Cc00_g34510, Cc00_g34540, Cc00_g34550, Cc00_g34590, Cc00_g34700, Cc00_g34870,
Cc00_g35040, Cc00_g35150, Cc00_g35330, Cc00_g35470, Cc00_g35600, Cc00_g35720, Cc00_g35810, Cc00_g35980, Cc00_g35990, Cc01_g00020, Cc01_g00060, Cc01_g00070, Cc01_g00080, Cc01_g00100, Cc01_g00130, Cc01_g00170, Cc01_g00180, Cc01_g00220, Cc01_g00270, Cc01_g00360, Cc01_g00450, Cc01_g00590, Cc01_g00600, Cc01_g00640, Cc01_g00650,
Cc01_g00660, Cc01_g00670, Cc01_g00720, Cc01_g00770, Cc01_g00820, Cc01_g00840, Cc01_g00860, Cc01_g00970, Cc01_g00980, Cc01_g00990, Cc01_g01010, Cc01_g01030, Cc01_g01160, Cc01_g01180, Cc01_g01210, Cc01_g01400, Cc01_g01410, Cc01_g01650, Cc01_g01750, Cc01_g01770, Cc01_g01810, Cc01_g01870, Cc01_g01920, Cc01_g02010, Cc01_g02030,
Cc01_g02140, Cc01_g02430, Cc01_g02440, Cc01_g02450, Cc01_g02470, Cc01_g02540, Cc01_g02550, Cc01_g02660, Cc01_g02680, Cc01_g02860, Cc01_g02870, Cc01_g02980, Cc01_g03010, Cc01_g03030, Cc01_g03050, Cc01_g03120, Cc01_g03170, Cc01_g03240, Cc01_g03260, Cc01_g03270, Cc01_g03330, Cc01_g03340, Cc01_g03360, Cc01_g03480, Cc01_g03580,
Cc01_g03610, Cc01_g03620, Cc01_g03640, Cc01_g03660, Cc01_g03840, Cc01_g03860, Cc01_g03920, Cc01_g04000, Cc01_g04010, Cc01_g04060, Cc01_g04070, Cc01_g04120, Cc01_g04160, Cc01_g04170, Cc01_g04200, Cc01_g04250, Cc01_g04270, Cc01_g04330, Cc01_g04370, Cc01_g04390, Cc01_g04410, Cc01_g04420, Cc01_g04460, Cc01_g04570, Cc01_g04600,
Cc01_g04680, Cc01_g04690, Cc01_g04730, Cc01_g04890, Cc01_g04980, Cc01_g05060, Cc01_g05110, Cc01_g05180, Cc01_g05300, Cc01_g05330, Cc01_g05360, Cc01_g05380, Cc01_g05420, Cc01_g05540, Cc01_g05550, Cc01_g05580, Cc01_g05610, Cc01_g05640, Cc01_g05650, Cc01_g05680, Cc01_g05800, Cc01_g05810, Cc01_g05840, Cc01_g06030, Cc01_g06090,
Cc01_g06110, Cc01_g06160, Cc01_g06220, Cc01_g06260, Cc01_g06280, Cc01_g06340, Cc01_g06350, Cc01_g06400, Cc01_g06410, Cc01_g06530, Cc01_g06560, Cc01_g06570, Cc01_g06590, Cc01_g06600, Cc01_g06660, Cc01_g06670, Cc01_g06770, Cc01_g06910, Cc01_g06920, Cc01_g06980, Cc01_g07090, Cc01_g07100, Cc01_g07270, Cc01_g07340, Cc01_g07360,
Cc01_g07420, Cc01_g07430, Cc01_g07440, Cc01_g07530, Cc01_g07540, Cc01_g07570, Cc01_g07580, Cc01_g07600, Cc01_g07640, Cc01_g07650, Cc01_g07660, Cc01_g07670, Cc01_g07680, Cc01_g07710, Cc01_g07720, Cc01_g07740, Cc01_g07770, Cc01_g07780, Cc01_g07800, Cc01_g07840, Cc01_g07860, Cc01_g07900, Cc01_g07950, Cc01_g07960, Cc01_g07970,
Cc01_g07980, Cc01_g08020, Cc01_g08050, Cc01_g08060, Cc01_g08170, Cc01_g08180, Cc01_g08280, Cc01_g08470, Cc01_g08480, Cc01_g08520, Cc01_g08590, Cc01_g08650, Cc01_g08710, Cc01_g08730, Cc01_g08750, Cc01_g08760, Cc01_g08770, Cc01_g08840, Cc01_g08850, Cc01_g08980, Cc01_g09010, Cc01_g09020, Cc01_g09080, Cc01_g09290, Cc01_g09330,
Cc01_g09340, Cc01_g09400, Cc01_g09410, Cc01_g09430, Cc01_g09490, Cc01_g09510, Cc01_g09550, Cc01_g09570, Cc01_g09580, Cc01_g09600, Cc01_g09620, Cc01_g09640, Cc01_g09760, Cc01_g09770, Cc01_g09780, Cc01_g09880, Cc01_g09910, Cc01_g09940, Cc01_g09960, Cc01_g09970, Cc01_g10030, Cc01_g10040, Cc01_g10070, Cc01_g10170, Cc01_g10210,
Cc01_g10250, Cc01_g10330, Cc01_g10340, Cc01_g10360, Cc01_g10370, Cc01_g10410, Cc01_g10430, Cc01_g10440, Cc01_g10490, Cc01_g10550, Cc01_g10630, Cc01_g10680, Cc01_g10700, Cc01_g10790, Cc01_g10810, Cc01_g10820, Cc01_g10900, Cc01_g10940, Cc01_g11020, Cc01_g11080, Cc01_g11100, Cc01_g11170, Cc01_g11190, Cc01_g11200, Cc01_g11270,
Cc01_g11280, Cc01_g11310, Cc01_g11340, Cc01_g11350, Cc01_g11360, Cc01_g11370, Cc01_g11380, Cc01_g11420, Cc01_g11440, Cc01_g11450, Cc01_g11510, Cc01_g11550, Cc01_g11600, Cc01_g11630, Cc01_g11650, Cc01_g11660, Cc01_g11670, Cc01_g11690, Cc01_g11700, Cc01_g11720, Cc01_g11850, Cc01_g11860, Cc01_g11870, Cc01_g11940, Cc01_g11960,
Cc01_g11990, Cc01_g12010, Cc01_g12030, Cc01_g12100, Cc01_g12150, Cc01_g12160, Cc01_g12170, Cc01_g12180, Cc01_g12230, Cc01_g12250, Cc01_g12280, Cc01_g12290, Cc01_g12310, Cc01_g12430, Cc01_g12510, Cc01_g12580, Cc01_g12590, Cc01_g12630, Cc01_g12730, Cc01_g12810, Cc01_g12880, Cc01_g12940, Cc01_g12950, Cc01_g12960, Cc01_g12980,
Cc01_g12990, Cc01_g13040, Cc01_g13070, Cc01_g13090, Cc01_g13120, Cc01_g13230, Cc01_g13250, Cc01_g13340, Cc01_g13410, Cc01_g13460, Cc01_g13480, Cc01_g13500, Cc01_g13510, Cc01_g13550, Cc01_g13590, Cc01_g13610, Cc01_g13620, Cc01_g13640, Cc01_g13660, Cc01_g13680, Cc01_g13730, Cc01_g13830, Cc01_g13880, Cc01_g13910, Cc01_g13930,
Cc01_g13950, Cc01_g13970, Cc01_g13980, Cc01_g14020, Cc01_g14080, Cc01_g14100, Cc01_g14120, Cc01_g14300, Cc01_g14320, Cc01_g14330, Cc01_g14370, Cc01_g14420, Cc01_g14450, Cc01_g14510, Cc01_g14530, Cc01_g14540, Cc01_g14570, Cc01_g14600, Cc01_g14620, Cc01_g14640, Cc01_g14650, Cc01_g14720, Cc01_g14780, Cc01_g14790, Cc01_g14840,
Cc01_g14890, Cc01_g14900, Cc01_g14910, Cc01_g14960, Cc01_g14990, Cc01_g15000, Cc01_g15010, Cc01_g15060, Cc01_g15110, Cc01_g15120, Cc01_g15160, Cc01_g15190, Cc01_g15260, Cc01_g15280, Cc01_g15310, Cc01_g15320, Cc01_g15340, Cc01_g15410, Cc01_g15430, Cc01_g15460, Cc01_g15490, Cc01_g15510, Cc01_g15530, Cc01_g15540, Cc01_g15560,
Cc01_g15640, Cc01_g15700, Cc01_g15720, Cc01_g15730, Cc01_g15780, Cc01_g15790, Cc01_g15840, Cc01_g15860, Cc01_g15870, Cc01_g15930, Cc01_g15970, Cc01_g15990, Cc01_g16000, Cc01_g16050, Cc01_g16060, Cc01_g16110, Cc01_g16160, Cc01_g16170, Cc01_g16180, Cc01_g16190, Cc01_g16210, Cc01_g16230, Cc01_g16240, Cc01_g16270, Cc01_g16310,
Cc01_g16340, Cc01_g16350, Cc01_g16400, Cc01_g16640, Cc01_g16650, Cc01_g16710, Cc01_g16760, Cc01_g16790, Cc01_g16840, Cc01_g16850, Cc01_g16860, Cc01_g16900, Cc01_g16920, Cc01_g16930, Cc01_g16970, Cc01_g16990, Cc01_g17050, Cc01_g17060, Cc01_g17130, Cc01_g17170, Cc01_g17180, Cc01_g17290, Cc01_g17300, Cc01_g17390, Cc01_g17420,
Cc01_g17440, Cc01_g17510, Cc01_g17600, Cc01_g17620, Cc01_g17630, Cc01_g17640, Cc01_g17730, Cc01_g17750, Cc01_g17770, Cc01_g17790, Cc01_g17820, Cc01_g17860, Cc01_g17870, Cc01_g17880, Cc01_g17900, Cc01_g17930, Cc01_g17980, Cc01_g17990, Cc01_g18040, Cc01_g18090, Cc01_g18140, Cc01_g18160, Cc01_g18210, Cc01_g18230, Cc01_g18250,
Cc01_g18270, Cc01_g18290, Cc01_g18390, Cc01_g18410, Cc01_g18440, Cc01_g18490, Cc01_g18500, Cc01_g18520, Cc01_g18530, Cc01_g18550, Cc01_g18620, Cc01_g18640, Cc01_g18650, Cc01_g18660, Cc01_g18710, Cc01_g18800, Cc01_g18820, Cc01_g18880, Cc01_g18930, Cc01_g19000, Cc01_g19030, Cc01_g19040, Cc01_g19080, Cc01_g19100, Cc01_g19140,
Cc01_g19180, Cc01_g19260, Cc01_g19400, Cc01_g19440, Cc01_g19460, Cc01_g19480, Cc01_g19510, Cc01_g19530, Cc01_g19610, Cc01_g19630, Cc01_g19680, Cc01_g19700, Cc01_g19850, Cc01_g19860, Cc01_g19880, Cc01_g19890, Cc01_g19900, Cc01_g20010, Cc01_g20060, Cc01_g20110, Cc01_g20120, Cc01_g20150, Cc01_g20190, Cc01_g20250, Cc01_g20260,
Cc01_g20320, Cc01_g20340, Cc01_g20360, Cc01_g20390, Cc01_g20410, Cc01_g20420, Cc01_g20440, Cc01_g20460, Cc01_g20510, Cc01_g20570, Cc01_g20700, Cc01_g20740, Cc01_g20800, Cc01_g20920, Cc01_g20940, Cc01_g20950, Cc01_g21020, Cc01_g21050, Cc01_g21060, Cc01_g21150, Cc01_g21160, Cc01_g21170, Cc01_g21180, Cc01_g21220, Cc01_g21230,
Cc01_g21270, Cc01_g21280, Cc01_g21350, Cc01_g21360, Cc01_g21370, Cc01_g21400, Cc01_g21410, Cc01_g21430, Cc01_g21470, Cc01_g21490, Cc01_g21510, Cc01_g21530, Cc01_g21570, Cc01_g21650, Cc01_g21660, Cc01_g21680, Cc01_g21720, Cc01_g21770, Cc01_g21800, Cc01_g21810, Cc01_g21830, Cc01_g21840, Cc01_g21900, Cc01_g21950, Cc02_g00010,
Cc02_g00020, Cc02_g00080, Cc02_g00120, Cc02_g00140, Cc02_g00160, Cc02_g00190, Cc02_g00200, Cc02_g00220, Cc02_g00230, Cc02_g00270, Cc02_g00330, Cc02_g00340, Cc02_g00350, Cc02_g00360, Cc02_g00420, Cc02_g00470, Cc02_g00500, Cc02_g00520, Cc02_g00530, Cc02_g00560, Cc02_g00690, Cc02_g00710, Cc02_g00740, Cc02_g00760, Cc02_g00820,
Cc02_g00840, Cc02_g00890, Cc02_g00950, Cc02_g01010, Cc02_g01020, Cc02_g01030, Cc02_g01060, Cc02_g01090, Cc02_g01100, Cc02_g01140, Cc02_g01160, Cc02_g01180, Cc02_g01200, Cc02_g01210, Cc02_g01280, Cc02_g01330, Cc02_g01410, Cc02_g01510, Cc02_g01540, Cc02_g01560, Cc02_g01660, Cc02_g01750, Cc02_g01770, Cc02_g01780, Cc02_g01800,
Cc02_g01890, Cc02_g01900, Cc02_g01910, Cc02_g01930, Cc02_g01940, Cc02_g01990, Cc02_g02000, Cc02_g02030, Cc02_g02140, Cc02_g02150, Cc02_g02200, Cc02_g02240, Cc02_g02280, Cc02_g02310, Cc02_g02350, Cc02_g02360, Cc02_g02390, Cc02_g02410, Cc02_g02420, Cc02_g02480, Cc02_g02490, Cc02_g02500, Cc02_g02520, Cc02_g02590, Cc02_g02600,
Cc02_g02620, Cc02_g02630, Cc02_g02680, Cc02_g02690, Cc02_g02730, Cc02_g02760, Cc02_g02770, Cc02_g02940, Cc02_g02970, Cc02_g02980, Cc02_g03010, Cc02_g03050, Cc02_g03180, Cc02_g03250, Cc02_g03260, Cc02_g03270, Cc02_g03330, Cc02_g03470, Cc02_g03480, Cc02_g03490, Cc02_g03510, Cc02_g03530, Cc02_g03580, Cc02_g03590, Cc02_g03610,
Cc02_g03650, Cc02_g03670, Cc02_g03690, Cc02_g03700, Cc02_g03720, Cc02_g03730, Cc02_g03740, Cc02_g03790, Cc02_g03820, Cc02_g03890, Cc02_g03900, Cc02_g03930, Cc02_g03940, Cc02_g03970, Cc02_g03980, Cc02_g04040, Cc02_g04120, Cc02_g04140, Cc02_g04170, Cc02_g04230, Cc02_g04360, Cc02_g04370, Cc02_g04430, Cc02_g04450, Cc02_g04490,
Cc02_g04500, Cc02_g04590, Cc02_g04720, Cc02_g04880, Cc02_g04920, Cc02_g04940, Cc02_g04950, Cc02_g04960, Cc02_g04970, Cc02_g04980, Cc02_g05010, Cc02_g05080, Cc02_g05110, Cc02_g05130, Cc02_g05140, Cc02_g05190, Cc02_g05220, Cc02_g05260, Cc02_g05270, Cc02_g05310, Cc02_g05330, Cc02_g05340, Cc02_g05360, Cc02_g05400, Cc02_g05590,
Cc02_g05600, Cc02_g05620, Cc02_g05630, Cc02_g05650, Cc02_g05670, Cc02_g05710, Cc02_g05780, Cc02_g05800, Cc02_g05810, Cc02_g05910, Cc02_g06000, Cc02_g06030, Cc02_g06040, Cc02_g06050, Cc02_g06090, Cc02_g06100, Cc02_g06110, Cc02_g06120, Cc02_g06140, Cc02_g06150, Cc02_g06200, Cc02_g06250, Cc02_g06260, Cc02_g06280, Cc02_g06320,
Cc02_g06380, Cc02_g06410, Cc02_g06430, Cc02_g06440, Cc02_g06470, Cc02_g06510, Cc02_g06520, Cc02_g06530, Cc02_g06570, Cc02_g06600, Cc02_g06620, Cc02_g06650, Cc02_g06670, Cc02_g06710, Cc02_g06740, Cc02_g06810, Cc02_g06870, Cc02_g06880, Cc02_g06910, Cc02_g06930, Cc02_g06970, Cc02_g06990, Cc02_g07020, Cc02_g07040, Cc02_g07100,
Cc02_g07110, Cc02_g07130, Cc02_g07190, Cc02_g07280, Cc02_g07330, Cc02_g07350, Cc02_g07360, Cc02_g07370, Cc02_g07380, Cc02_g07400, Cc02_g07430, Cc02_g07440, Cc02_g07470, Cc02_g07480, Cc02_g07490, Cc02_g07510, Cc02_g07530, Cc02_g07570, Cc02_g07580, Cc02_g07620, Cc02_g07640, Cc02_g07740, Cc02_g07790, Cc02_g07810, Cc02_g07830,
Cc02_g07840, Cc02_g07860, Cc02_g07890, Cc02_g07920, Cc02_g07930, Cc02_g07960, Cc02_g07980, Cc02_g08060, Cc02_g08100, Cc02_g08130, Cc02_g08180, Cc02_g08210, Cc02_g08330, Cc02_g08380, Cc02_g08390, Cc02_g08420, Cc02_g08460, Cc02_g08470, Cc02_g08480, Cc02_g08540, Cc02_g08550, Cc02_g08590, Cc02_g08610, Cc02_g08660, Cc02_g08730,
Cc02_g08740, Cc02_g08760, Cc02_g08790, Cc02_g08810, Cc02_g08830, Cc02_g08850, Cc02_g08870, Cc02_g08880, Cc02_g08890, Cc02_g08940, Cc02_g08960, Cc02_g09000, Cc02_g09080, Cc02_g09100, Cc02_g09190, Cc02_g09210, Cc02_g09220, Cc02_g09260, Cc02_g09310, Cc02_g09320, Cc02_g09380, Cc02_g09400, Cc02_g09450, Cc02_g09480, Cc02_g09510,
Cc02_g09520, Cc02_g09530, Cc02_g09550, Cc02_g09560, Cc02_g09650, Cc02_g09720, Cc02_g09790, Cc02_g09820, Cc02_g09830, Cc02_g09880, Cc02_g09890, Cc02_g09950, Cc02_g09980, Cc02_g10080, Cc02_g10090, Cc02_g10100, Cc02_g10130, Cc02_g10170, Cc02_g10180, Cc02_g10190, Cc02_g10260, Cc02_g10280, Cc02_g10360, Cc02_g10370, Cc02_g10380,
Cc02_g10410, Cc02_g10470, Cc02_g10500, Cc02_g10550, Cc02_g10600, Cc02_g10630, Cc02_g10640, Cc02_g10810, Cc02_g10890, Cc02_g10940, Cc02_g11050, Cc02_g11060, Cc02_g11080, Cc02_g11090, Cc02_g11120, Cc02_g11170, Cc02_g11180, Cc02_g11200, Cc02_g11270, Cc02_g11280, Cc02_g11300, Cc02_g11310, Cc02_g11330, Cc02_g11370, Cc02_g11410,
Cc02_g11430, Cc02_g11470, Cc02_g11500, Cc02_g11540, Cc02_g11560, Cc02_g11620, Cc02_g11690, Cc02_g11720, Cc02_g11730, Cc02_g11740, Cc02_g11750, Cc02_g11780, Cc02_g11810, Cc02_g11840, Cc02_g11860, Cc02_g11940, Cc02_g11960, Cc02_g12070, Cc02_g12120, Cc02_g12160, Cc02_g12170, Cc02_g12190, Cc02_g12200, Cc02_g12330, Cc02_g12360,
Cc02_g12380, Cc02_g12400, Cc02_g12430, Cc02_g12450, Cc02_g12460, Cc02_g12470, Cc02_g12500, Cc02_g12520, Cc02_g12560, Cc02_g12570, Cc02_g12640, Cc02_g12680, Cc02_g12700, Cc02_g12710, Cc02_g12750, Cc02_g12850, Cc02_g13020, Cc02_g13030, Cc02_g13040, Cc02_g13070, Cc02_g13120, Cc02_g13130, Cc02_g13250, Cc02_g13270, Cc02_g13290,
Cc02_g13310, Cc02_g13320, Cc02_g13370, Cc02_g13420, Cc02_g13590, Cc02_g13610, Cc02_g13650, Cc02_g13700, Cc02_g13730, Cc02_g13750, Cc02_g13770, Cc02_g13780, Cc02_g13790, Cc02_g13810, Cc02_g13850, Cc02_g13900, Cc02_g13910, Cc02_g13950, Cc02_g13990, Cc02_g14000, Cc02_g14050, Cc02_g14070, Cc02_g14550, Cc02_g14560, Cc02_g14720,
Cc02_g14810, Cc02_g14860, Cc02_g14930, Cc02_g14970, Cc02_g14980, Cc02_g15020, Cc02_g15110, Cc02_g15180, Cc02_g15200, Cc02_g15270, Cc02_g15280, Cc02_g15350, Cc02_g15480, Cc02_g15550, Cc02_g15640, Cc02_g15650, Cc02_g15670, Cc02_g15690, Cc02_g15860, Cc02_g15910, Cc02_g16050, Cc02_g16070, Cc02_g16080, Cc02_g16110, Cc02_g16140,
Cc02_g16160, Cc02_g16200, Cc02_g16210, Cc02_g16230, Cc02_g16240, Cc02_g16260, Cc02_g16300, Cc02_g16340, Cc02_g16360, Cc02_g16380, Cc02_g16450, Cc02_g16460, Cc02_g16470, Cc02_g16480, Cc02_g16510, Cc02_g16520, Cc02_g16560, Cc02_g16570, Cc02_g16590, Cc02_g16600, Cc02_g16670, Cc02_g16830, Cc02_g16860, Cc02_g16910, Cc02_g16920,
Cc02_g17090, Cc02_g17160, Cc02_g17220, Cc02_g17240, Cc02_g17390, Cc02_g17440, Cc02_g17500, Cc02_g17510, Cc02_g17640, Cc02_g17650, Cc02_g17750, Cc02_g17800, Cc02_g17850, Cc02_g17870, Cc02_g17880, Cc02_g17930, Cc02_g17990, Cc02_g18010, Cc02_g18180, Cc02_g18190, Cc02_g18290, Cc02_g18350, Cc02_g18360, Cc02_g18460, Cc02_g18490,
Cc02_g18510, Cc02_g18520, Cc02_g18530, Cc02_g18570, Cc02_g18610, Cc02_g18640, Cc02_g18660, Cc02_g18690, Cc02_g18720, Cc02_g18740, Cc02_g18750, Cc02_g18810, Cc02_g18870, Cc02_g18920, Cc02_g18960, Cc02_g18980, Cc02_g18990, Cc02_g19010, Cc02_g19020, Cc02_g19030, Cc02_g19040, Cc02_g19110, Cc02_g19140, Cc02_g19150, Cc02_g19240,
Cc02_g19250, Cc02_g19290, Cc02_g19320, Cc02_g19340, Cc02_g19370, Cc02_g19410, Cc02_g19420, Cc02_g19450, Cc02_g19500, Cc02_g19510, Cc02_g19520, Cc02_g19530, Cc02_g19570, Cc02_g19620, Cc02_g19700, Cc02_g19720, Cc02_g19730, Cc02_g19750, Cc02_g19790, Cc02_g19870, Cc02_g19920, Cc02_g19970, Cc02_g19990, Cc02_g20040, Cc02_g20050,
Cc02_g20070, Cc02_g20140, Cc02_g20160, Cc02_g20190, Cc02_g20220, Cc02_g20240, Cc02_g20260, Cc02_g20330, Cc02_g20370, Cc02_g20410, Cc02_g20470, Cc02_g20480, Cc02_g20510, Cc02_g20600, Cc02_g20610, Cc02_g20650, Cc02_g20660, Cc02_g20670, Cc02_g20700, Cc02_g20740, Cc02_g20760, Cc02_g20770, Cc02_g20940, Cc02_g20970, Cc02_g20980,
Cc02_g21040, Cc02_g21160, Cc02_g21290, Cc02_g21300, Cc02_g21320, Cc02_g21330, Cc02_g21440, Cc02_g21450, Cc02_g21470, Cc02_g21490, Cc02_g21540, Cc02_g21560, Cc02_g21570, Cc02_g21600, Cc02_g21610, Cc02_g21730, Cc02_g21740, Cc02_g21780, Cc02_g21790, Cc02_g21810, Cc02_g21830, Cc02_g21840, Cc02_g21920, Cc02_g21950, Cc02_g21970,
Cc02_g22030, Cc02_g22050, Cc02_g22060, Cc02_g22080, Cc02_g22110, Cc02_g22120, Cc02_g22140, Cc02_g22170, Cc02_g22190, Cc02_g22230, Cc02_g22250, Cc02_g22270, Cc02_g22360, Cc02_g22430, Cc02_g22450, Cc02_g22460, Cc02_g22480, Cc02_g22560, Cc02_g22630, Cc02_g22720, Cc02_g22740, Cc02_g22810, Cc02_g22850, Cc02_g22860, Cc02_g22910,
Cc02_g22930, Cc02_g22950, Cc02_g22990, Cc02_g23060, Cc02_g23110, Cc02_g23160, Cc02_g23190, Cc02_g23200, Cc02_g23210, Cc02_g23260, Cc02_g23270, Cc02_g23350, Cc02_g23360, Cc02_g23430, Cc02_g23500, Cc02_g23550, Cc02_g23560, Cc02_g23580, Cc02_g23590, Cc02_g23600, Cc02_g23650, Cc02_g23660, Cc02_g23800, Cc02_g23820, Cc02_g23840,
Cc02_g23900, Cc02_g23910, Cc02_g23960, Cc02_g23970, Cc02_g24090, Cc02_g24120, Cc02_g24130, Cc02_g24150, Cc02_g24180, Cc02_g24240, Cc02_g24330, Cc02_g24400, Cc02_g24430, Cc02_g24460, Cc02_g24500, Cc02_g24530, Cc02_g24550, Cc02_g24580, Cc02_g24700, Cc02_g24740, Cc02_g24800, Cc02_g24840, Cc02_g24850, Cc02_g24900, Cc02_g24960,
Cc02_g25000, Cc02_g25040, Cc02_g25050, Cc02_g25090, Cc02_g25140, Cc02_g25150, Cc02_g25170, Cc02_g25200, Cc02_g25210, Cc02_g25240, Cc02_g25260, Cc02_g25270, Cc02_g25370, Cc02_g25380, Cc02_g25430, Cc02_g25480, Cc02_g25540, Cc02_g25560, Cc02_g25580, Cc02_g25600, Cc02_g25610, Cc02_g25650, Cc02_g25660, Cc02_g25670, Cc02_g25740,
Cc02_g25830, Cc02_g25870, Cc02_g25880, Cc02_g25940, Cc02_g25960, Cc02_g26100, Cc02_g26130, Cc02_g26170, Cc02_g26180, Cc02_g26270, Cc02_g26300, Cc02_g26350, Cc02_g26430, Cc02_g26500, Cc02_g26510, Cc02_g26550, Cc02_g26590, Cc02_g26610, Cc02_g26620, Cc02_g26640, Cc02_g26710, Cc02_g26730, Cc02_g26740, Cc02_g26840, Cc02_g26860,
Cc02_g26870, Cc02_g26950, Cc02_g26960, Cc02_g26970, Cc02_g27020, Cc02_g27040, Cc02_g27050, Cc02_g27100, Cc02_g27170, Cc02_g27260, Cc02_g27290, Cc02_g27300, Cc02_g27320, Cc02_g27390, Cc02_g27400, Cc02_g27440, Cc02_g27480, Cc02_g27510, Cc02_g27580, Cc02_g27700, Cc02_g27820, Cc02_g27830, Cc02_g27850, Cc02_g27860, Cc02_g27890,
Cc02_g27900, Cc02_g27920, Cc02_g28050, Cc02_g28100, Cc02_g28150, Cc02_g28170, Cc02_g28260, Cc02_g28270, Cc02_g28290, Cc02_g28310, Cc02_g28410, Cc02_g28430, Cc02_g28460, Cc02_g28760, Cc02_g28900, Cc02_g28980, Cc02_g29010, Cc02_g29080, Cc02_g29090, Cc02_g29120, Cc02_g29190, Cc02_g29230, Cc02_g29250, Cc02_g29360, Cc02_g29410,
Cc02_g29450, Cc02_g29460, Cc02_g29540, Cc02_g29620, Cc02_g29640, Cc02_g29660, Cc02_g29690, Cc02_g29700, Cc02_g29720, Cc02_g29750, Cc02_g29780, Cc02_g29810, Cc02_g29850, Cc02_g29860, Cc02_g29910, Cc02_g29930, Cc02_g29940, Cc02_g29980, Cc02_g30030, Cc02_g30040, Cc02_g30090, Cc02_g30190, Cc02_g30230, Cc02_g30300, Cc02_g30340,
Cc02_g30360, Cc02_g30380, Cc02_g30400, Cc02_g30410, Cc02_g30530, Cc02_g30560, Cc02_g30600, Cc02_g30610, Cc02_g30660, Cc02_g30800, Cc02_g30810, Cc02_g30820, Cc02_g30830, Cc02_g30870, Cc02_g30950, Cc02_g30960, Cc02_g30990, Cc02_g31100, Cc02_g31150, Cc02_g31200, Cc02_g31230, Cc02_g31250, Cc02_g31260, Cc02_g31310, Cc02_g31630

Regulon: Cc07_g05550 targets
